Organism: Geococcyx californianus. Proteins placed by automatic annotation (unreviewed entries).

Sub-pathway: serotonin from L-tryptophan
Step 1 of 2: tryptophan 5-monooxygenase (EC 1.14.16.4). Genes: Tph1 (GEOCAL_R00273, A0A7K4JG14), Tph2 (GEOCAL_R02821, A0A7K4JI61)
  (6R)-L-erythro-5,6,7,8-tetrahydrobiopterin + L-tryptophan + O2 = 5-hydroxy-L-tryptophan + (4aS,6R)-4a-hydroxy-L-erythro-5,6,7,8-tetrahydrobiopterin [RHEA:16709]

Pathway: serotonin biosynthesis (aromatic compound metabolism) in Geococcyx californianus.
